# Amino acid metabolism > biosynthesis > shikimate family > phenylalanine and tyrosine > chorismate mutase

Organism: Setaria italica
Source: MapMan bin assignment (PLAZA 5.0)

Genes assigned to this bin (4):
- Seita.6G146100
- Seita.5G328800
- Seita.1G062500
- Seita.6G163700

Identifier: 4.1.5.2.1
Parent bin: Amino acid metabolism > biosynthesis > shikimate family > phenylalanine and tyrosine
